One subsystem of AGORA2 Dermacoccus sp Ellin185, a genome-scale metabolic model of Dermacoccus sp Ellin185, version 2.01: 5 reactions and 5 genes.

- L-alanine + H+ + Pimeloyl-CoA <=> 8-Amino-7-oxononanoate + CO2 + CoA in the cytosol. 8-amino-7-oxononanoate synthase (EC 2.3.1.47), encoded by HMPREF0321_RS12820.
- 8-Amino-7-oxononanoate + S-Adenosyl-L-methionine <=> S-Adenosyl-4-methylthio-2-oxobutanoate + 7,8-Diaminononanoate in the cytosol. adenosylmethionine-8-amino-7-oxononanoate transaminase (EC 2.6.1.62), encoded by HMPREF0321_RS12815.
- ATP + CO2 + 7,8-Diaminononanoate => ADP + Dethiobiotin + 3 H+ + phosphate in the cytosol. dethiobiotin synthase (EC 6.3.3.3), encoded by HMPREF0321_RS12825.
- S-Adenosyl-L-methionine + Dethiobiotin + Sulfur => Biotin + 5-Deoxyadenosine + H+ + L-methionine in the cytosol. Biotin synthase (EC 2.8.1.6), encoded by HMPREF0321_RS12795.
- Holocarboxylase (biotin covalent bound to Lys residue of apoC) + ATP + Bicarbonate => ADP + Carboxybiotin-carboxyl-carrier protein + H+ + phosphate in the cytosol. biotin-carboxyl-carrier-protein:carbon-dioxide ligase (ADP-forming), encoded by unknown gene and HMPREF0321_RS13790 and unknown gene and HMPREF0321_RS13790.

Genes: HMPREF0321_RS12815, HMPREF0321_RS12820, HMPREF0321_RS13790, HMPREF0321_RS12795, HMPREF0321_RS12825

Subsystem: Biotin metabolism